A KEGG organism pathway
Organism: Conger conger (European conger) (Eukaryotes > Animals > Fishes > other Teleostei)
The steps and any description are KEGG's general ones. This genome's genes are matched to them by orthology.

## Interactions and regulation (reference wiring, genes placed by orthology)
  tgfa activates egfra/133125881 [EGFR].
  egfra/133125881 [EGFR] activates plcg1/plcg2, stat5a/133114258 [STAT5B] and shc1 group (shc1, shc2, shc3, 133136319 [SHC1], 133130613 [SHC4]) by phosphorylation.
  egfra/133125881 [EGFR] activates 133109528 [SRC]/133138316 [SRC] and 133114898 [GRB2].
  plcg1/plcg2 is linked to camk2g1 group (camk2g1, camk2g2, camk2d1, camk2b1, camk2b2, 133124814 [CAMK2], 133133959 [CAMK2]) via D-myo-Inositol 1,4,5-trisphosphate.
  plcg1/plcg2 is linked to prkcba group (prkcba, prkcg, 133122172 [PRKCA], 133114282 [PRKCB]) via Diacylglycerol.
  133109528 [SRC]/133138316 [SRC] activates 133109570 [PTK2]/133136965 [PTK2] by phosphorylation.
  shc1 group activates 133114898 [GRB2].
  133114898 [GRB2] activates sos2/133121784 [SOS].
  sos2/133121784 [SOS] activates nras/zgc:55558/133118807 [KRAS].
  nras/zgc:55558/133118807 [KRAS] activates raf1b group (raf1b, araf, 133118804 [BRAF], 133134877 [BRAF]).
  raf1b group activates map2k1/map2k2a by phosphorylation.
  map2k1/map2k2a activates 133115408 [ERK]/133121475 [ERK] by phosphorylation.
  133115408 [ERK]/133121475 [ERK] activates 133137590 [MYC] and elk1 by phosphorylation.
  133114898 [GRB2] activates gab1.
  gab1 activates pik3cb group (pik3cb, pik3cd, pik3r2, pik3r3b, pik3r1, zgc:158659, 133126312 [PIK3CA_B_D], 133128482 [PIK3CA_B_D], 133128776 [PIK3R1_2_3], 133140177 [PIK3R1_2_3]).
  pik3cb group is linked to akt2 group (akt2, akt1, 133118278 [AKT], 133118518 [AKT], 133128462 [AKT], 133132794 [AKT]) via Phosphatidylinositol-3,4,5-trisphosphate.
  akt2 group activates mtor by phosphorylation.
  akt2 group inhibits 133116391 [GSK3B] and cdkn1a/cdkn1d by phosphorylation.
  mtor activates rps6kb1a/133108028 [RPS6KB]/133130645 [RPS6KB] by phosphorylation.
  egfra/133125881 [EGFR] activates plcg1/plcg2, cbl group (cbl, cblb, 133132691 [CBL], 133107567 [CBLB]) and stat5a/133114258 [STAT5B] by phosphorylation.
  egfra/133125881 [EGFR] activates 133109528 [SRC]/133138316 [SRC] and 133114898 [GRB2].
  egfra/133125881 [EGFR] acts indirectly on nck1b/133129293 [NCK1].
  nck1b/133129293 [NCK1] activates pak1 group (pak1, pak2b, pak4, pak5, 133133822 [PAK1], 133128419 [PAK2], 133124464 [PAK3], 133132416 [PAK3], 133142258 [PAK5], 133129181 [PAK6], 133130937 [PAK6]).
  pak1 group acts indirectly on map2k7/133114435 [MAP2K4].
  map2k7/133114435 [MAP2K4] activates mapk8b group (mapk8b, mapk8a, mapk10, 133123866 [JNK], 133132199 [JNK]) by phosphorylation.
  mapk8b group activates june/jun and elk1 by phosphorylation.
  133124885 [HBEGF] activates egfra/133125881 [EGFR] and 133116879 [ERBB4]/133123135 [ERBB4].
  133116879 [ERBB4]/133123135 [ERBB4] activates shc1 group by phosphorylation.
  133116879 [ERBB4]/133123135 [ERBB4] activates 133114898 [GRB2] and pik3cb group.
  133116879 [ERBB4]/133123135 [ERBB4] activates stat5a/133114258 [STAT5B] by phosphorylation.
  133140953 [EREG] activates egfra/133125881 [EGFR] and 133116879 [ERBB4]/133123135 [ERBB4].
  erbb2 activates shc1 group by phosphorylation.
  erbb2 activates 133114898 [GRB2].
  nrg2a/133124034 [NRG2] activates 133109507 [ERBB3]/133138098 [ERBB3] and 133116879 [ERBB4]/133123135 [ERBB4].
  133109507 [ERBB3]/133138098 [ERBB3] activates pik3cb group.
  The complex of 133109507 [ERBB3]/133138098 [ERBB3] + erbb2 activates shc1 group by phosphorylation.
  The complex of 133109507 [ERBB3]/133138098 [ERBB3] + erbb2 activates 133114898 [GRB2].
  nrg3b/133118707 [NRG3] activates 133116879 [ERBB4]/133123135 [ERBB4].
  133111773 [NRG4] activates 133116879 [ERBB4]/133123135 [ERBB4].
  The complex of 133116879 [ERBB4]/133123135 [ERBB4] + erbb2 activates shc1 group by phosphorylation.
  The complex of 133116879 [ERBB4]/133123135 [ERBB4] + erbb2 activates 133114898 [GRB2] and pik3cb group.

## Genes
  pik3cb (133107863): phosphatidylinositol-4,5-bisphosphate 3-kinase catalytic subunit alpha/beta/delta [K00922; EC 2.7.1.153]
  pik3cd (133109822): phosphatidylinositol-4,5-bisphosphate 3-kinase catalytic subunit alpha/beta/delta [K00922; EC 2.7.1.153]
  zgc:158659 (133124427): phosphatidylinositol-4,5-bisphosphate 3-kinase catalytic subunit alpha/beta/delta [K00922; EC 2.7.1.153]
  133126312: phosphatidylinositol-4,5-bisphosphate 3-kinase catalytic subunit alpha/beta/delta [K00922; EC 2.7.1.153]
  133128482: phosphatidylinositol-4,5-bisphosphate 3-kinase catalytic subunit alpha/beta/delta [K00922; EC 2.7.1.153]
  plcg1 (133138758): phosphatidylinositol phospholipase C, gamma-1 [K01116; EC 3.1.4.11]
  pik3r2 (133125866): phosphoinositide-3-kinase regulatory subunit alpha/beta/delta [K02649]
  pik3r3b (133126148): phosphoinositide-3-kinase regulatory subunit alpha/beta/delta [K02649]
  133128776: phosphoinositide-3-kinase regulatory subunit alpha/beta/delta [K02649]
  133140177: phosphoinositide-3-kinase regulatory subunit alpha/beta/delta [K02649]
  pik3r1 (133141682): phosphoinositide-3-kinase regulatory subunit alpha/beta/delta [K02649]
  133122172: protein kinase C alpha type isoform X1 [K02677; EC 2.7.11.13]
  133116391: glycogen synthase kinase-3 beta isoform X1 [K03083; EC 2.7.11.26]
  133121784: son of sevenless [K03099]
  sos2 (133131362): son of sevenless [K03099]
  133125881: epidermal growth factor receptor-like isoform X1 [K04361; EC 2.7.10.1]
  egfra (133136252): (RefSeq) epidermal growth factor receptor isoform X1 [K04361; EC 2.7.10.1]
  133114898: growth factor receptor-bound protein 2 [K04364]
  133118804: serine/threonine-protein kinase B-raf-like isoform X1 [K04365; EC 2.7.11.1]
  133134877: serine/threonine-protein kinase B-raf-like [K04365; EC 2.7.11.1]
  raf1b (133109661): (RefSeq) LOW QUALITY PROTEIN: RAF proto-oncogene serine/threonine-protein kinase [K04366; EC 2.7.11.1]
  map2k1 (133111472): (RefSeq) dual specificity mitogen-activated protein kinase kinase 1 [K04368; EC 2.7.12.2]
  map2k2a (133127114): (RefSeq) dual specificity mitogen-activated protein kinase kinase 2a [K04369; EC 2.7.12.2]
  133115408: mitogen-activated protein kinase 1 [K04371; EC 2.7.11.24]
  133121475: mitogen-activated protein kinase 1-like [K04371; EC 2.7.11.24]
  elk1 (133139533): ETS domain-containing protein Elk-1 [K04375]
  133137590: transcriptional regulator Myc-B-like [K04377]
  pak1 (133107839): (RefSeq) serine/threonine-protein kinase PAK 1 [K04409; EC 2.7.11.1]
  133133822: serine/threonine-protein kinase PAK 1-like [K04409; EC 2.7.11.1]
  pak2b (133126184): (RefSeq) serine/threonine-protein kinase PAK 2b [K04410; EC 2.7.11.1]
  133128419: serine/threonine-protein kinase PAK 2-like [K04410; EC 2.7.11.1]
  133114435: dual specificity mitogen-activated protein kinase kinase 4-like isoform X1 [K04430; EC 2.7.12.2]
  map2k7 (133122843): (RefSeq) dual specificity mitogen-activated protein kinase kinase 7 isoform X1 [K04431; EC 2.7.12.2]
  mapk8b (133114336): (RefSeq) mitogen-activated protein kinase 8 isoform X1 [K04440; EC 2.7.11.24]
  mapk8a (133118508): (RefSeq) mitogen-activated protein kinase 8 isoform X1 [K04440; EC 2.7.11.24]
  133123866: LOW QUALITY PROTEIN: mitogen-activated protein kinase 9-like [K04440; EC 2.7.11.24]
  133132199: mitogen-activated protein kinase 9-like isoform X1 [K04440; EC 2.7.11.24]
  mapk10 (133141704): (RefSeq) mitogen-activated protein kinase 10 isoform X1 [K04440; EC 2.7.11.24]
  june (133105448): transcription factor AP-1 [K04448]
  jun (133126467): transcription factor AP-1 [K04448]
  akt2 (133108338): (RefSeq) LOW QUALITY PROTEIN: RAC-beta serine/threonine-protein kinase [K04456; EC 2.7.11.1]
  133118278: RAC-gamma serine/threonine-protein kinase-like [K04456; EC 2.7.11.1]
  133118518: RAC-gamma serine/threonine-protein kinase [K04456; EC 2.7.11.1]
  akt1 (133125017): (RefSeq) RAC-alpha serine/threonine-protein kinase [K04456; EC 2.7.11.1]
  133128462: RAC-alpha serine/threonine-protein kinase-like [K04456; EC 2.7.11.1]
  133132794: RAC-beta serine/threonine-protein kinase [K04456; EC 2.7.11.1]
  camk2g1 (133117599): (RefSeq) calcium/calmodulin-dependent protein kinase (CaM kinase) II gamma 1 isoform X1 [K04515; EC 2.7.11.17]
  camk2g2 (133118034): (RefSeq) calcium/calmodulin-dependent protein kinase type II subunit gamma isoform X1 [K04515; EC 2.7.11.17]
  133124814: calcium/calmodulin-dependent protein kinase type II subunit alpha-like isoform X1 [K04515; EC 2.7.11.17]
  133133959: calcium/calmodulin-dependent protein kinase type II subunit alpha isoform X1 [K04515; EC 2.7.11.17]
  camk2d1 (133134978): (RefSeq) calcium/calmodulin-dependent protein kinase type II delta 1 chain isoform X1 [K04515; EC 2.7.11.17]
  camk2b1 (133140241): (RefSeq) calcium/calmodulin-dependent protein kinase (CaM kinase) II beta 1 isoform X1 [K04515; EC 2.7.11.17]
  camk2b2 (133142122): calcium/calmodulin-dependent protein kinase type II delta chain isoform X1 [K04515; EC 2.7.11.17]
  133108028: ribosomal protein S6 kinase beta-1-like [K04688; EC 2.7.11.1]
  133130645: ribosomal protein S6 kinase beta-2-like [K04688; EC 2.7.11.1]
  rps6kb1a (133132196): (RefSeq) ribosomal protein S6 kinase beta-1 [K04688; EC 2.7.11.1]
  cbl (133107861): E3 ubiquitin-protein ligase CBL [K04707; EC 2.3.2.27]
  133132691: E3 ubiquitin-protein ligase CBL [K04707; EC 2.3.2.27]
  erbb2 (133122071): (RefSeq) receptor tyrosine-protein kinase erbB-2 [K05083; EC 2.7.10.1]
  133109507: receptor tyrosine-protein kinase erbB-3-like isoform X1 [K05084; EC 2.7.10.1]
  133138098: receptor tyrosine-protein kinase erbB-3-like [K05084; EC 2.7.10.1]
  133116879: receptor tyrosine-protein kinase erbB-4-like [K05085; EC 2.7.10.1]
  133123135: receptor tyrosine-protein kinase erbB-4-like [K05085; EC 2.7.10.1]
  133124034: neuregulin 2 [K05456]
  nrg2a (133133736): neuregulin 2 [K05456]
  133118707: neuregulin 3 [K05457]
  nrg3b (133122202): neuregulin 3 [K05457]
  133111773: neuregulin 4 [K05458]
  133109528: proto-oncogene tyrosine-protein kinase Src-like isoform X1 [K05704; EC 2.7.10.2]
  133138316: proto-oncogene tyrosine-protein kinase Src isoform X1 [K05704; EC 2.7.10.2]
  133109570: focal adhesion kinase 1-like isoform X1 [K05725; EC 2.7.10.2]
  133136965: focal adhesion kinase 1 isoform X1 [K05725; EC 2.7.10.2]
  133124464: serine/threonine-protein kinase PAK 3-like isoform X1 [K05733; EC 2.7.11.1]
  133132416: serine/threonine-protein kinase PAK 3 isoform X1 [K05733; EC 2.7.11.1]
  pak4 (133108692): (RefSeq) serine/threonine-protein kinase PAK 4 [K05734; EC 2.7.11.1]
  133129181: serine/threonine-protein kinase PAK 6-like isoform X1 [K05735; EC 2.7.11.1]
  133130937: serine/threonine-protein kinase PAK 6 [K05735; EC 2.7.11.1]
  pak5 (133128543): (RefSeq) serine/threonine-protein kinase PAK 5 [K05736; EC 2.7.11.1]
  133142258: serine/threonine-protein kinase PAK 5-like [K05736; EC 2.7.11.1]
  plcg2 (133130357): phosphatidylinositol phospholipase C, gamma-2 [K05859; EC 3.1.4.11]
  shc1 (133135292): SHC-transforming protein 1 [K06279]
  133136319: SHC-transforming protein 1 [K06279]
  133140505: tyrosine-protein kinase ABL1-like [K06619; EC 2.7.10.2]
  133141802: tyrosine-protein kinase ABL1-like isoform X1 [K06619; EC 2.7.10.2]
  cdkn1a (133110317): cyclin-dependent kinase inhibitor 1A [K06625]
  cdkn1d (133135039): cyclin-dependent kinase inhibitor 1A [K06625]
  mtor (133138317): (RefSeq) serine/threonine-protein kinase mTOR isoform X1 [K07203; EC 2.7.11.1]
  nck1b (133125699): NCK adaptor protein 1 [K07365]
  133129293: NCK adaptor protein 1 [K07365]
  zgc:55558 (133113889): GTPase KRas [K07827]
  133118807: GTPase KRas [K07827]
  nras (133138447): GTPase NRas [K07828]
  133124885: proheparin-binding EGF-like growth factor [K08523]
  tgfa (133141204): transforming growth factor, alpha [K08774]
  araf (133138224): (RefSeq) serine/threonine-protein kinase A-Raf [K08845; EC 2.7.11.1]
  abl2 (133126271): (RefSeq) tyrosine-protein kinase ABL2 isoform X1 [K08887; EC 2.7.10.2]
  gab1 (133134806): GRB2-associated-binding protein 1 [K09593]
  133140953: epiregulin [K09784]
  stat5a (133112852): signal transducer and activator of transcription 5B [K11224]
  133114258: signal transducer and activator of transcription 5B [K11224]
  shc2 (133127316): SHC-transforming protein 2 [K17447]
  shc3 (133105546): SHC-transforming protein 3 [K17448]
  133130613: SHC-transforming protein 4 [K17449]
  prkcba (133114245): (RefSeq) protein kinase C, beta a isoform X1 [K19662; EC 2.7.11.13]
  133114282: protein kinase C beta type isoform X1 [K19662; EC 2.7.11.13]
  prkcg (133129633): (RefSeq) protein kinase C alpha type isoform X1 [K19663; EC 2.7.11.13]
  133107567: E3 ubiquitin-protein ligase CBL-B [K22517; EC 2.3.2.27]
  cblb (133133887): E3 ubiquitin-protein ligase CBL-B [K22517; EC 2.3.2.27]

This pathway is ErbB signaling pathway - Conger conger (European conger).
KEGG pathway ccog04012
Class: Environmental Information Processing > Signal transduction
